Beta-ketoadipate pathway in Acinetobacter puyangensis

Class: Aromatic compound metabolism. Proteins placed by automatic annotation (unreviewed entries).

Sub-pathway: 5-oxo-4,5-dihydro-2-furylacetate from catechol
Step 1 of 3: catechol 1,2-dioxygenase (EC 1.13.11.1). Genes: SAMN05421731_1321 (A0A240EFP7)
  catechol + O2 = cis,cis-muconate + 2 H(+) [RHEA:23852]
Step 3 of 3: muconolactone Delta-isomerase (EC 5.3.3.4). Genes: SAMN05421731_1244 (A0A240EEL2)
  (S)-muconolactone = (4,5-dihydro-5-oxofuran-2-yl)-acetate [RHEA:12348]
